Nicotinate and nicotinamide metabolism - Entamoeba invadens
KEGG pathway eiv00760
Organism: Entamoeba invadens (Eukaryotes > Protists > Amoebozoa > Entamoeba)
Projected from a reference pathway through KEGG orthologs, so not all of it need apply to this organism.
Class: Metabolism > Metabolism of cofactors and vitamins

## Reactions
- Nicotinate D-ribonucleotide <=> Deamino-NAD+. ATP + Nicotinate D-ribonucleotide <=> Diphosphate + Deamino-NAD+ (R03005, EC 2.7.7.1, 2.7.7.18). Catalysed by nicotinamide mononucleotide adenylyltransferase: EIN_185100.
- Deamino-NAD+ => NAD+. ATP + Deamino-NAD+ + L-Glutamine + H2O <=> AMP + Diphosphate + NAD+ + L-Glutamate (R00257, EC 6.3.5.1). Catalysed by NAD+ synthase (glutamine-hydrolysing): EIN_167950.
- Nicotinate D-ribonucleotide <=> Nicotinate. Nicotinate D-ribonucleotide + Diphosphate + ADP + Orthophosphate <=> Nicotinate + 5-Phospho-alpha-D-ribose 1-diphosphate + ATP + H2O + H+ (R01724, EC 6.3.4.21). Catalysed by nicotinate phosphoribosyltransferase: EIN_296500.
- Nicotinate D-ribonucleoside <=> Nicotinate. Nicotinate D-ribonucleoside + Orthophosphate <=> Nicotinate + alpha-D-Ribose 1-phosphate + H+ (R02295, EC 2.4.2.1). Catalysed by purine-nucleoside phosphorylase: EIN_164200.
- Deamino-NAD+ => Nicotinate D-ribonucleotide. Deamino-NAD+ + H2O <=> AMP + Nicotinate D-ribonucleotide (R03004, EC 3.6.1.22). Catalysed by NAD+ diphosphatase: EIN_087660.
- NAD+ => Nicotinamide D-ribonucleotide. NAD+ + H2O <=> AMP + Nicotinamide D-ribonucleotide (R00103, EC 3.6.1.22). Catalysed by NAD+ diphosphatase: EIN_087660.
- Nicotinamide D-ribonucleotide <=> NAD+. ATP + Nicotinamide D-ribonucleotide <=> Diphosphate + NAD+ (R00137, EC 2.7.7.1, 2.7.7.18). Catalysed by nicotinamide mononucleotide adenylyltransferase: EIN_185100.
- NAD+ => NADP+. ATP + NAD+ <=> ADP + NADP+ (R00104, EC 2.7.1.23). Catalysed by NAD+ kinase: EIN_066120.
- NAD+ => Nicotinamide. NAD+ + Histone N6-acetyl-L-lysine + H2O <=> Nicotinamide + Histone-L-lysine + O-Acetyl-ADP-ribose + H+ (R10633, EC 2.3.1.286). Catalysed by NAD-dependent protein deacetylase sirtuin 2: EIN_097040.
- NAD+ => Nicotinamide. NAD+ + Protein N6-acetyl-L-lysine + H2O <=> Nicotinamide + Protein lysine + O-Acetyl-ADP-ribose + H+ (R10634, EC 2.3.1.286). Catalysed by NAD-dependent protein deacetylase sirtuin 2: EIN_097040.
- Nicotinamide-beta-riboside <=> Nicotinamide. Nicotinamide-beta-riboside + Orthophosphate <=> Nicotinamide + alpha-D-Ribose 1-phosphate (R02294, EC 2.4.2.1). Catalysed by purine-nucleoside phosphorylase: EIN_164200.
